Organism: Homo sapiens
Evidence: text mining, prediction, high-throughput screens or automatic expansion of pathway diagrams; not curated as such by hand

Text-mined or predicted regulation:
- PTK6 (Protein-tyrosine kinase 6) acts on [this gene product] [REACH, Sparser; PMID 26751287, 28738810, 28789687, 28811863, 29137361, 29732012, 32331347, 33123488]
- CDK2 (Cyclin-dependent kinase 2) acts on [this gene product] [Sparser; PMID 30925920]
- HBEGF (Proheparin-binding EGF-like growth factor) acts on [this gene product] [REACH; PMID 26751287]
- ID1 (DNA-binding protein inhibitor ID-1) acts on [this gene product] [REACH; PMID 33430126]
- TP53 (Cellular tumor antigen p53) represses transcription of [this gene product] [ExTRI, GEREDB; PMID 14992692, 15199132, 18815219, 19223463, 19714248]
- EPAS1 (Endothelial PAS domain-containing protein 1) induces transcription of [this gene product] [ExTRI, PAZAR, ReMap, DoRothEA confidence B; PMID 12482866, 16924414]
- ATF2 (Cyclic AMP-dependent transcription factor ATF-2) induces transcription of [this gene product] [GEREDB; PMID 19712049]
- BMAL1 (Basic helix-loop-helix ARNT-like protein 1) induces transcription of [this gene product] [ExTRI; PMID 12691740]
- ESR1 (Estrogen receptor) regulates transcription of [this gene product] [HTRIdb, PAZAR, DoRothEA confidence D; PMID 18414489]
- FOXO3 (Forkhead box protein O3) represses transcription of [this gene product] [ExTRI, GEREDB; PMID 18268343]
- KMT2A (Histone-lysine N-methyltransferase 2A) induces transcription of [this gene product] [GEREDB, ReMap, DoRothEA confidence D; PMID 18710947]
- MEIS1 (Homeobox protein Meis1) induces transcription of [this gene product] [GEREDB; PMID 20804973]
- MTA1 (Metastasis-associated protein MTA1) induces transcription of [this gene product] [GEREDB; PMID 18362831]
- NFE2L2 (Nuclear factor erythroid 2-related factor 2) induces transcription of [this gene product] [ExTRI; PMID 24491031]
- RORA (Nuclear receptor ROR-alpha) induces transcription of [this gene product] [GEREDB; PMID 18658046]
- RXRA (Retinoic acid receptor RXR-alpha) induces transcription of [this gene product] [GEREDB; PMID 18239067]
- SIM2 (Single-minded homolog 2) represses transcription of [this gene product] [GEREDB; PMID 9271372]
- Transcription factors without a cited paper, each regulates transcription of [this gene product]: ARID2, ELF5, GLYR1, IRF1, MEF2C, ZNF740 [ReMap, DoRothEA confidence D]; CEBPA, CTCF, E2F4, FOS, FOXA1, GATA2, GATA3, HNF4A, TAL1, TFAP2C [PAZAR, DoRothEA confidence D]; ETS1, STAT1 [ARACNe-GTEx, PAZAR, DoRothEA confidence D]; SREBF1 [ENCODE-proximal, ReMap, DoRothEA confidence D]
- Phosphorylation at Tyr565 by PTK6 [REACH, Sparser; PMID 26751287, 28738810, 28789687, 28811863, 29137361, 29732012, 32331347, 33123488]; LRRK2 [REACH, Sparser; PMID 28789687, 29137361, 29732012]; HBEGF [REACH; PMID 26751287]
- Phosphorylation at Ser641 by MAPK11 [PhosphoNetworks]
- Phosphorylation at Ser653 by ID1 [REACH; PMID 33430126]
- Phosphorylation at Ser668 by CDK2 [Sparser; PMID 30925920]
- Phosphorylation at Ser687 by MAPK11 [PhosphoNetworks]
- Phosphorylation at Thr796 by HIF1AN [NCI-PID; PMID 11641274, 11823643, 12042299, 12080085, 17382325]
- Phosphorylation at Ser797 by LRRK2 [REACH, Sparser; PMID 26751287, 28789687, 29137361, 29732012, 33123488, 33658398]; PTK6 [REACH, Sparser; PMID 26751287, 28789687, 29137361, 29732012]

Target: HIF1A
Identifier: Q16665
Protein name: Hypoxia-inducible factor 1-alpha